Protoporphyrin-IX biosynthesis in Micromonospora endolithica

Class: Porphyrin-containing compound metabolism. Proteins placed by automatic annotation (unreviewed entries).

Sub-pathway: 5-aminolevulinate from L-glutamyl-tRNA(Glu)
Step 1 of 2: glutamyl-tRNA reductase (EC 1.2.1.70). Genes: hemA (D7223_18210, A0A3A9Z6R7)
  (S)-4-amino-5-oxopentanoate + tRNA(Glu) + NADP(+) = L-glutamyl-tRNA(Glu) + NADPH + H(+) [RHEA:12344]
Step 2 of 2: glutamate-1-semialdehyde 2,1-aminomutase (EC 5.4.3.8). Genes: hemL (D7223_10000, A0A3A9ZJM5)
  (S)-4-amino-5-oxopentanoate = 5-aminolevulinate [RHEA:14265]

Sub-pathway: coproporphyrinogen-III from 5-aminolevulinate
Step 1 of 4: porphobilinogen synthase (EC 4.2.1.24). Genes: hemB (D7223_18225, A0A3A9Z774)
  2 5-aminolevulinate = porphobilinogen + 2 H2O + H(+) [RHEA:24064]
Step 4 of 4: uroporphyrinogen decarboxylase (EC 4.1.1.37). Genes: hemE (D7223_06345, A0A3A9ZLE8)
  uroporphyrinogen III + 4 H(+) = coproporphyrinogen III + 4 CO2 [RHEA:19865]
